Ubiquinone biosynthesis in Pleionea mediterranea

Class: Cofactor biosynthesis. Proteins placed by automatic annotation (unreviewed entries).

Member: chorismate lyase (EC 4.1.3.40). Genes: ubiC (C8D97_109166, A0A316FKF4)
  chorismate = 4-hydroxybenzoate + pyruvate [RHEA:16505]
Member: 4-hydroxybenzoate polyprenyltransferase (EC 2.5.1.39). Genes: ubiA (C8D97_109165, A0A316FIP9)
  all-trans-octaprenyl diphosphate + 4-hydroxybenzoate = 4-hydroxy-3-(all-trans-octaprenyl)benzoate + diphosphate [RHEA:27782]
Member: 2-methoxy-6-polyprenyl-1,4-benzoquinol methylase (EC 2.1.1.201); demethylmenaquinone methyltransferase (EC 2.1.1.163). Genes: ubiE (C8D97_109131, A0A316FLH5)
  a 2-methoxy-6-(all-trans-polyprenyl)benzene-1,4-diol + S-adenosyl-L-methionine = a 5-methoxy-2-methyl-3-(all-trans-polyprenyl)benzene-1,4-diol + S-adenosyl-L-homocysteine + H(+) [RHEA:28286]
  a 2-demethylmenaquinol + S-adenosyl-L-methionine = a menaquinol + S-adenosyl-L-homocysteine + H(+) [RHEA:42640]
Member: 4-hydroxy-3-polyprenylbenzoate decarboxylase (EC 4.1.1.98). Genes: ubiD (C8D97_11259, A0A316FEP9)
  a 4-hydroxy-3-(all-trans-polyprenyl)benzoate + H(+) = a 2-(all-trans-polyprenyl)phenol + CO2 [RHEA:41680]
Member: 3-demethylubiquinol 3-O-methyltransferase (EC 2.1.1.64); 2-polyprenyl-6-hydroxyphenol methylase (EC 2.1.1.222). Genes: ubiG (C8D97_106137, A0A316FQF8)
  a 3-demethylubiquinol + S-adenosyl-L-methionine = a ubiquinol + S-adenosyl-L-homocysteine + H(+) [RHEA:44380]
  a 3-(all-trans-polyprenyl)benzene-1,2-diol + S-adenosyl-L-methionine = a 2-methoxy-6-(all-trans-polyprenyl)phenol + S-adenosyl-L-homocysteine + H(+) [RHEA:31411]
Member: 3-demethoxyubiquinol 3-hydroxylase (EC 1.14.99.60). Genes: coq7 (C8D97_102158, A0A316FYW1)
  a 5-methoxy-2-methyl-3-(all-trans-polyprenyl)benzene-1,4-diol + AH2 + O2 = a 3-demethylubiquinol + A + H2O [RHEA:50908]
Other members. Genes: ubiK (C8D97_113111, A0A316FFF8), ubiJ (C8D97_109132, A0A316FI31), ubiB (C8D97_109133, A0A316FKD7), C8D97_102125 (A0A316G1F8), C8D97_102126 (A0A316GGA0)
